MapMan bin: Enzyme classification > EC_4 lyases
Species: Panicum hallii
Database: MapMan bin assignment (PLAZA 5.0)
Identifier: 50.4
Parent bin: Enzyme classification
Child terms with annotated genes: Enzyme classification > EC_4 lyases > EC_4.2 carbon-oxygen lyase (11); Enzyme classification > EC_4 lyases > EC_4.3 carbon-nitrogen lyase (23); Enzyme classification > EC_4 lyases > EC_4.4 carbon-sulfur lyase (2)

Enzyme classification > EC_4 lyases > EC_4.2 carbon-oxygen lyase (11):
Pahal.5G217100, Pahal.3G368900, Pahal.1G273800, Pahal.5G099400, Pahal.2G089100, Pahal.4G335600, Pahal.3G048400, Pahal.8G104000, Pahal.2G030500, Pahal.4G335700, Pahal.9G225700

Enzyme classification > EC_4 lyases > EC_4.3 carbon-nitrogen lyase (23):
Pahal.1G116300 Pahal.1G124300 Pahal.1G423500 Pahal.1G430500 Pahal.1G430800 Pahal.2G081500 Pahal.2G248000 Pahal.2G248100 Pahal.2G445200 Pahal.3G022300 Pahal.3G397300 Pahal.4G068800 Pahal.4G090300 Pahal.5G072900 Pahal.6G027300 Pahal.8G025700 Pahal.8G025800 Pahal.9G086600 Pahal.9G154100 Pahal.9G398900 Pahal.9G468300 Pahal.9G470600 Pahal.9G522500

Enzyme classification > EC_4 lyases > EC_4.4 carbon-sulfur lyase (2):
Pahal.4G341800 Pahal.9G297300
